Bordetella hinzii H568
======================

Carbohydrate-active enzymes of this genome, by CAZy family (locus or protein name [GenBank protein]).
Taxonomy ID: 103855
Lineage: cellular organisms; Bacteria; Pseudomonadati; Pseudomonadota; Betaproteobacteria; Burkholderiales; Alcaligenaceae; Bordetella
Glycoside Hydrolases (GH) in 20 proteins; GlycosylTransferases (GT) in 49 proteins; Polysaccharide Lyases (PL) in 1 proteins; Carbohydrate Esterases (CE) in 1 proteins; Carbohydrate-Binding Modules (CBM) in 7 proteins

GH3 (1): ACR55_01364 (NagZ) [AKQ59250.1]
GH8 (1): ACR55_01625 (BcsZ) [AKQ59500.1]
GH13 (2): ACR55_02388 (TreY) [AKQ60256.1]; ACR55_02393 (TreS) [AKQ60261.1]
GH13+GH13 (1): ACR55_02394 (Glge1) [AKQ60262.1]
GH23 (2): ACR55_01450 [AKQ59327.1]; ACR55_00204 (SlT) [AKQ58121.1]
GH23+CBM50+CBM50 (1): ACR55_03930 (MltD) [AKQ61766.1]
GH31 (1): ACR55_03826 (YicI) [AKQ61668.1]
GH73 (1): ACR55_02657 (FlgJ) [AKQ60525.1]
GH77 (1): ACR55_02389 (MalQ) [AKQ60257.1]
GH102 (1): ACR55_04250 (MltA) [AKQ62084.1]
GH103 (2): ACR55_03054 (Mltb_1) [AKQ60907.1]; ACR55_03089 (Mltb_2) [AKQ60941.1]
GH148 (1): ACR55_01605 [AKQ59480.1]
GHnc (2): ACR55_03460 [AKQ61304.1]; ACR55_02585 [AKQ60453.1]
GT1 (1): ACR55_00408 (RebG) [AKQ58322.1]
GT2 (10): ACR55_03916 [AKQ61753.1]; ACR55_02379 (WbbL) [AKQ60247.1]; ACR55_00882 (Pgli_1) [AKQ58789.1]; ACR55_01606 [AKQ59481.1]; ACR55_02981 (SunS) [AKQ60834.1]; ACR55_02373 (Pgli_2) [AKQ60241.1]; ACR55_03792 [AKQ61636.1]; ACR55_02208 (fragment) [AKQ60076.1]; ACR55_01622 (BcsA) [AKQ59497.1]; ACR55_01607 [AKQ59482.1]
GT4 (18): ACR55_04362 (Kanf_2) [AKQ62192.1]; ACR55_03794 (Kanf_1) [AKQ61638.1]; ACR55_00651 (Pglh_1) [AKQ58561.1]; ACR55_02978 (RfaG) [AKQ60831.1]; ACR55_00654 (Epsf_2) [AKQ58564.1]; ACR55_02983 (Epsd_2) [AKQ60836.1]; ACR55_02980 (Epsd_1) [AKQ60833.1]; ACR55_00653 (Pglh_2) [AKQ58563.1]; ACR55_00104 (Gtf1) [AKQ58021.1]; ACR55_00108 [AKQ58025.1]; ACR55_02212 (Epsf_3) [AKQ60080.1]; ACR55_00655 (PglA) [AKQ58565.1]; ACR55_00190 (Mgta_1) [AKQ58107.1]; ACR55_02375 [AKQ60243.1]; ACR55_01063 (PimB) [AKQ58959.1]; ACR55_00100 [AKQ58017.1]; ACR55_00093 (RebM) [AKQ58010.1]; ACR55_02368 (MshA) [AKQ60236.1]
GT4+GT4 (1): ACR55_03799 (NeoD) [AKQ61643.1]
GT5 (1): ACR55_02395 (GlgA) [AKQ60263.1]
GT9 (4): ACR55_00149 (RfaC) [AKQ58066.1]; ACR55_02371 (Rfaf_1) [AKQ60239.1]; ACR55_02374 (RfaQ) [AKQ60242.1]; ACR55_02975 (Rfaf_2) [AKQ60828.1]
GT19 (1): ACR55_02602 (LpxB) [AKQ60470.1]
GT26 (1): ACR55_01615 (TagA) [AKQ59490.1]
GT28 (1): ACR55_03852 (MurG) [AKQ61694.1]
GT30 (1): ACR55_00150 (WaaA) [AKQ58067.1]
GT41 (1): ACR55_02687 [AKQ60555.1]
GT51 (3): ACR55_00080 (Mrca_1) [AKQ57997.1]; ACR55_04034 (Pbpg_2) [AKQ61869.1]; ACR55_02755 (Mrca_2) [AKQ60622.1]
GT104 (1): ACR55_03464 [AKQ61308.1]
GT107+GT107 (1): ACR55_03819 [AKQ61662.1]
GT119 (2): ACR55_04184 (MrdB) [AKQ62019.1]; ACR55_03853 (FtsW) [AKQ61695.1]
GT121 (1): ACR55_00144 [AKQ58061.1]
GTnc (1): ACR55_01604 [AKQ59479.1]
PLnc (1): ACR55_03796 (HepC) [AKQ61640.1]
CE11 (1): ACR55_03846 (LpxC) [AKQ61688.1]
CBM48+GH13 (3): ACR55_02391 (GlgX) [AKQ60259.1]; ACR55_02390 (TreZ) [AKQ60258.1]; ACR55_02392 (GlgB) [AKQ60260.1]
CBM50 (3): ACR55_01253 (Nlpd_1) [AKQ59142.1]; ACR55_00441 [AKQ58352.1]; ACR55_02124 (Nlpd_2) [AKQ59992.1]